EMBL GEMs Thalassobius mediterraneus CECT 5383: Exchange and demand reactions
Organism: Thalassobius mediterraneus CECT 5383
117 reactions.

Boundary reactions, extracellular space, both ways: D-Glucose; H2O; H+; 2-Phosphoglycolate; L-Leucine; 3'-AMP; 3'-cmp; 3'-GMP; 3-Methylbutanoic acid; 3-Oxoadipate; 3'-UMP; 4-Hydroxybenzaldehyde; Chloride; 4-Aminobutanoate; Acetaldehyde; Acetate; Phosphate; Ammonium; D-Alanyl-D-alanine; L-Asparagine; L-Cysteine; D-Alanine; Glycine; L-Arginine; N-Acetyl-D-glucosamine(anhydrous)N-Acetylmuramic acid; Fe3+; L-Lysine; Ornithine; L-Aspartate; Potassium; L-Proline; Methanol; Butanol; Butyrate (n-C4:0); Benzaldehyde; Benzoate; Calcium; Choline sulfate; Citrate; Magnesium; Mn2+; Co2+; Zinc; Succinate; Formate; Oxalate; CO2; Cu2+; Cu+; O2; L-Glutamate; Decanoate (n-C10:0); D-Lactate; Deoxyribose; Ethanolamine; Ethanol; H2; Fe2+; Fe(III)hydroxamate; Fe(III)hydoxamate, unloaded; Enterochelin; Fe-enterobactin; D-Fructose; Sn-Glycero-3-phosphocholine; Sn-Glycero-3-phosphoethanolamine; Sn-Glycero-3-phospho-1-inositol; Glycerophosphoserine; Reduced glutathione; D-Glucuronate; Glycerol 3-phosphate; Glycine betaine; Glycerol 2-phosphate; Glycerol; Guanine; Hydrogen sulfide; L-Histidine; 4-Hydroxyphenylacetate; Hypoxanthine; L-Isoleucine; KDO(2)-lipid IV(A); KDO(2)-lipid (A); L-Methionine; Molybdate; Undecaprenyl diphosphate; Nitrite; Nitrate; Nitric oxide; Undecaprenyl diphosphate galactose-rhamnose-mannose-abequose-acetyl; Octanoate (n-C8:0); Phenylacetic acid; Phthiocerol dimycocerosate A (Mtb); Propionate (n-C3:0); L-Prolinylglycine; Putrescine; Pyridoxine; Pyruvate; Sulfate; L-Valine; Spermidine; D-Ribose; Salmochelin-S4-Fe-III; Salmochelin-S4; Sulfur; Toluene; Thiosulfate; Undecaprenyl phosphate; Vanillate; Xanthine; L-Xylulose.
Boundary reactions, cytosol, leaves the system: 2-Octaprenyl-6-hydroxyphenol; P-Cresol; 4-Hydroxy-benzyl alcohol; 5'-deoxyribose; Bis-molybdopterin guanine dinucleotide; Heme O; Lipoate (protein bound); Siroheme.